Organism: Panicum virgatum
Source: PlantRegMap (part 7 of 13)

Genes with the motif in their promoter, continued:
Pavir.5KG603600, Pavir.5KG604000, Pavir.5KG604200, Pavir.5KG604800, Pavir.5KG605400, Pavir.5KG607100, Pavir.5KG607300, Pavir.5KG607400, Pavir.5KG607800, Pavir.5KG608300, Pavir.5KG608700, Pavir.5KG608800, Pavir.5KG609000, Pavir.5KG609100, Pavir.5KG613400, Pavir.5KG613500, Pavir.5KG613600, Pavir.5KG614400, Pavir.5KG614700, Pavir.5KG616200, Pavir.5KG616700, Pavir.5KG617300, Pavir.5KG619200, Pavir.5KG620400, Pavir.5KG620900,
Pavir.5KG621200, Pavir.5KG623100, Pavir.5KG623200, Pavir.5KG624400, Pavir.5KG625600, Pavir.5KG625700, Pavir.5KG625800, Pavir.5KG626600, Pavir.5KG627300, Pavir.5KG627500, Pavir.5KG627700, Pavir.5KG628100, Pavir.5KG628300, Pavir.5KG628400, Pavir.5KG628800, Pavir.5KG629000, Pavir.5KG629200, Pavir.5KG629800, Pavir.5KG630200, Pavir.5KG630900, Pavir.5KG632500, Pavir.5KG632700, Pavir.5KG632900, Pavir.5KG633300, Pavir.5KG633500,
Pavir.5KG633800, Pavir.5KG634300, Pavir.5KG634600, Pavir.5KG635000, Pavir.5KG636800, Pavir.5KG636900, Pavir.5KG637400, Pavir.5KG637500, Pavir.5KG637700, Pavir.5KG638000, Pavir.5KG638100, Pavir.5KG639300, Pavir.5KG639700, Pavir.5KG640400, Pavir.5KG641300, Pavir.5KG641500, Pavir.5KG641900, Pavir.5KG643600, Pavir.5KG644300, Pavir.5KG644500, Pavir.5KG645200, Pavir.5KG645300, Pavir.5KG647200, Pavir.5KG647700, Pavir.5KG647900,
Pavir.5KG648000, Pavir.5KG648300, Pavir.5KG648600, Pavir.5KG648800, Pavir.5KG649000, Pavir.5KG649200, Pavir.5KG649400, Pavir.5KG650000, Pavir.5KG650100, Pavir.5KG650600, Pavir.5KG650800, Pavir.5KG651100, Pavir.5KG651200, Pavir.5KG652000, Pavir.5KG652100, Pavir.5KG653300, Pavir.5KG653400, Pavir.5KG653500, Pavir.5KG653800, Pavir.5KG654300, Pavir.5KG655600, Pavir.5KG655800, Pavir.5KG656400, Pavir.5KG656800, Pavir.5KG656900,
Pavir.5KG657100, Pavir.5KG657200, Pavir.5KG657400, Pavir.5KG658000, Pavir.5KG658600, Pavir.5KG659600, Pavir.5KG660900, Pavir.5KG661000, Pavir.5KG661400, Pavir.5KG662700, Pavir.5KG663200, Pavir.5KG663300, Pavir.5KG663500, Pavir.5KG663800, Pavir.5KG663900, Pavir.5KG664200, Pavir.5KG664400, Pavir.5KG664500, Pavir.5KG664700, Pavir.5KG665200, Pavir.5KG665500, Pavir.5KG666100, Pavir.5KG666200, Pavir.5KG666700, Pavir.5KG667200,
Pavir.5KG667400, Pavir.5KG668100, Pavir.5KG668700, Pavir.5KG669400, Pavir.5KG669500, Pavir.5KG670100, Pavir.5KG670500, Pavir.5KG671000, Pavir.5KG671100, Pavir.5KG671600, Pavir.5KG672300, Pavir.5KG672700, Pavir.5KG673000, Pavir.5KG673400, Pavir.5KG674000, Pavir.5KG674100, Pavir.5KG674700, Pavir.5KG675000, Pavir.5KG675400, Pavir.5KG675600, Pavir.5KG676400, Pavir.5KG677200, Pavir.5KG677600, Pavir.5KG678800, Pavir.5KG679600,
Pavir.5KG680300, Pavir.5KG680400, Pavir.5KG681300, Pavir.5KG682100, Pavir.5KG682300, Pavir.5KG682400, Pavir.5KG682600, Pavir.5KG683100, Pavir.5KG683600, Pavir.5KG684000, Pavir.5KG684600, Pavir.5KG686000, Pavir.5KG686900, Pavir.5KG689200, Pavir.5KG691200, Pavir.5KG691500, Pavir.5KG691900, Pavir.5KG692300, Pavir.5KG696200, Pavir.5KG696600, Pavir.5KG696900, Pavir.5KG699300, Pavir.5KG699600, Pavir.5KG699800, Pavir.5KG700000,
Pavir.5KG700100, Pavir.5KG701500, Pavir.5KG701900, Pavir.5KG702000, Pavir.5KG702200, Pavir.5KG702500, Pavir.5KG702800, Pavir.5KG702900, Pavir.5KG703000, Pavir.5KG703600, Pavir.5KG704600, Pavir.5KG704700, Pavir.5KG705100, Pavir.5KG705200, Pavir.5KG706000, Pavir.5KG706500, Pavir.5KG706800, Pavir.5KG706900, Pavir.5KG709100, Pavir.5KG709900, Pavir.5KG710300, Pavir.5KG710400, Pavir.5KG710700, Pavir.5KG710800, Pavir.5KG711300,
Pavir.5KG711400, Pavir.5KG712500, Pavir.5KG713800, Pavir.5KG714400, Pavir.5KG714500, Pavir.5KG714900, Pavir.5KG715000, Pavir.5KG715300, Pavir.5KG715400, Pavir.5KG716100, Pavir.5KG718200, Pavir.5KG718700, Pavir.5KG719000, Pavir.5KG719100, Pavir.5KG721600, Pavir.5KG722300, Pavir.5KG722400, Pavir.5KG722600, Pavir.5KG722700, Pavir.5KG723100, Pavir.5KG723200, Pavir.5KG723500, Pavir.5KG723700, Pavir.5KG723800, Pavir.5KG723900,
Pavir.5KG724200, Pavir.5KG724500, Pavir.5KG724600, Pavir.5KG724700, Pavir.5KG724900, Pavir.5KG725000, Pavir.5KG725400, Pavir.5KG725900, Pavir.5KG726200, Pavir.5KG728100, Pavir.5KG728500, Pavir.5KG729500, Pavir.5KG729800, Pavir.5KG730000, Pavir.5KG730100, Pavir.5KG730300, Pavir.5KG730400, Pavir.5KG730800, Pavir.5KG731000, Pavir.5KG731100, Pavir.5KG731300, Pavir.5KG731500, Pavir.5KG732000, Pavir.5KG732500, Pavir.5KG733100,
Pavir.5KG734400, Pavir.5KG734500, Pavir.5KG735000, Pavir.5KG735300, Pavir.5KG735900, Pavir.5KG737100, Pavir.5KG737500, Pavir.5KG739300, Pavir.5KG739800, Pavir.5KG739900, Pavir.5KG740000, Pavir.5KG740500, Pavir.5KG740900, Pavir.5KG741500, Pavir.5KG741900, Pavir.5KG742500, Pavir.5KG742800, Pavir.5KG743000, Pavir.5KG743800, Pavir.5KG744300, Pavir.5KG744600, Pavir.5KG745200, Pavir.5KG745500, Pavir.5KG745800, Pavir.5KG746200,
Pavir.5KG746300, Pavir.5KG746400, Pavir.5KG746500, Pavir.5KG746700, Pavir.5KG748700, Pavir.5KG749800, Pavir.5KG750300, Pavir.5KG750400, Pavir.5KG750800, Pavir.5KG752400, Pavir.5KG752600, Pavir.5KG753700, Pavir.5KG753800, Pavir.5KG754400, Pavir.5KG754700, Pavir.5KG755400, Pavir.5KG756300, Pavir.5KG756700, Pavir.5KG757100, Pavir.5KG757200, Pavir.5KG757300, Pavir.5KG758300, Pavir.5KG759900, Pavir.5KG760300, Pavir.5KG761800,
Pavir.5KG763000, Pavir.5KG763100, Pavir.5KG763200, Pavir.5KG763300, Pavir.5KG763500, Pavir.5KG764000, Pavir.5KG764400, Pavir.5KG764500, Pavir.5KG764700, Pavir.5KG766200, Pavir.5KG767500, Pavir.5KG767600, Pavir.5KG768100, Pavir.5KG768700, Pavir.5KG769200, Pavir.5KG769400, Pavir.5KG770400, Pavir.5KG770800, Pavir.5KG771100, Pavir.5KG771800, Pavir.5KG771900, Pavir.5KG772300, Pavir.5KG773200, Pavir.5KG773300, Pavir.5KG773600,
Pavir.5KG773700, Pavir.5KG773800, Pavir.5KG773900, Pavir.5KG774700, Pavir.5KG775400, Pavir.5KG777000, Pavir.5KG777100, Pavir.5KG778000, Pavir.5KG778200, Pavir.5KG778300, Pavir.5KG778500, Pavir.5KG779400, Pavir.5KG780500, Pavir.5KG780700, Pavir.5KG780900, Pavir.5KG781200, Pavir.5KG781400, Pavir.5KG781800, Pavir.5NG000200, Pavir.5NG000400, Pavir.5NG000500, Pavir.5NG000600, Pavir.5NG001100, Pavir.5NG001700, Pavir.5NG002000,
Pavir.5NG002100, Pavir.5NG002800, Pavir.5NG003000, Pavir.5NG003600, Pavir.5NG004100, Pavir.5NG005100, Pavir.5NG005500, Pavir.5NG005900, Pavir.5NG006900, Pavir.5NG007100, Pavir.5NG007800, Pavir.5NG008200, Pavir.5NG008600, Pavir.5NG009400, Pavir.5NG010600, Pavir.5NG013200, Pavir.5NG013900, Pavir.5NG014000, Pavir.5NG016000, Pavir.5NG016800, Pavir.5NG017200, Pavir.5NG017900, Pavir.5NG018400, Pavir.5NG018500, Pavir.5NG018800,
Pavir.5NG019200, Pavir.5NG019400, Pavir.5NG020100, Pavir.5NG020700, Pavir.5NG020900, Pavir.5NG021200, Pavir.5NG021400, Pavir.5NG022000, Pavir.5NG022400, Pavir.5NG022700, Pavir.5NG022800, Pavir.5NG023100, Pavir.5NG023800, Pavir.5NG024000, Pavir.5NG026100, Pavir.5NG027000, Pavir.5NG027100, Pavir.5NG027200, Pavir.5NG027600, Pavir.5NG027900, Pavir.5NG028100, Pavir.5NG028500, Pavir.5NG028600, Pavir.5NG028800, Pavir.5NG029400,
Pavir.5NG029700, Pavir.5NG029800, Pavir.5NG030200, Pavir.5NG030300, Pavir.5NG030900, Pavir.5NG031000, Pavir.5NG031400, Pavir.5NG031600, Pavir.5NG031700, Pavir.5NG031800, Pavir.5NG032100, Pavir.5NG032200, Pavir.5NG032400, Pavir.5NG032700, Pavir.5NG033100, Pavir.5NG033500, Pavir.5NG034100, Pavir.5NG035200, Pavir.5NG035300, Pavir.5NG035400, Pavir.5NG035600, Pavir.5NG035700, Pavir.5NG035800, Pavir.5NG036200, Pavir.5NG036300,
Pavir.5NG036600, Pavir.5NG037200, Pavir.5NG037300, Pavir.5NG037900, Pavir.5NG038600, Pavir.5NG039000, Pavir.5NG039800, Pavir.5NG040300, Pavir.5NG040400, Pavir.5NG041000, Pavir.5NG042000, Pavir.5NG042700, Pavir.5NG042800, Pavir.5NG042900, Pavir.5NG043400, Pavir.5NG043700, Pavir.5NG043900, Pavir.5NG044000, Pavir.5NG044100, Pavir.5NG044400, Pavir.5NG044800, Pavir.5NG045300, Pavir.5NG045400, Pavir.5NG046000, Pavir.5NG046300,
Pavir.5NG046400, Pavir.5NG047100, Pavir.5NG047300, Pavir.5NG047800, Pavir.5NG048400, Pavir.5NG048500, Pavir.5NG048700, Pavir.5NG048800, Pavir.5NG049300, Pavir.5NG049600, Pavir.5NG049900, Pavir.5NG050100, Pavir.5NG051100, Pavir.5NG051200, Pavir.5NG051500, Pavir.5NG051600, Pavir.5NG051800, Pavir.5NG052400, Pavir.5NG052600, Pavir.5NG052900, Pavir.5NG054300, Pavir.5NG055200, Pavir.5NG056000, Pavir.5NG056900, Pavir.5NG057100,
Pavir.5NG057300, Pavir.5NG057700, Pavir.5NG058100, Pavir.5NG058600, Pavir.5NG058800, Pavir.5NG059400, Pavir.5NG060800, Pavir.5NG061500, Pavir.5NG061600, Pavir.5NG062300, Pavir.5NG062600, Pavir.5NG063000, Pavir.5NG063400, Pavir.5NG063600, Pavir.5NG063800, Pavir.5NG064200, Pavir.5NG064900, Pavir.5NG065100, Pavir.5NG067200, Pavir.5NG067500, Pavir.5NG067700, Pavir.5NG067800, Pavir.5NG068700, Pavir.5NG069000, Pavir.5NG069200,
Pavir.5NG069500, Pavir.5NG069900, Pavir.5NG070000, Pavir.5NG070100, Pavir.5NG071200, Pavir.5NG071300, Pavir.5NG071600, Pavir.5NG071700, Pavir.5NG072200, Pavir.5NG072500, Pavir.5NG072700, Pavir.5NG073100, Pavir.5NG073900, Pavir.5NG075500, Pavir.5NG076200, Pavir.5NG077700, Pavir.5NG078200, Pavir.5NG078500, Pavir.5NG079000, Pavir.5NG079300, Pavir.5NG079600, Pavir.5NG079900, Pavir.5NG080400, Pavir.5NG082000, Pavir.5NG082900,
Pavir.5NG084600, Pavir.5NG085300, Pavir.5NG086300, Pavir.5NG087300, Pavir.5NG088300, Pavir.5NG088400, Pavir.5NG090700, Pavir.5NG091300, Pavir.5NG091600, Pavir.5NG091700, Pavir.5NG092400, Pavir.5NG092900, Pavir.5NG093100, Pavir.5NG093300, Pavir.5NG094600, Pavir.5NG094900, Pavir.5NG095000, Pavir.5NG095200, Pavir.5NG095500, Pavir.5NG095800, Pavir.5NG096300, Pavir.5NG096900, Pavir.5NG097100, Pavir.5NG098200, Pavir.5NG098800,
Pavir.5NG099800, Pavir.5NG100000, Pavir.5NG100300, Pavir.5NG100800, Pavir.5NG101000, Pavir.5NG101200, Pavir.5NG102300, Pavir.5NG102600, Pavir.5NG102700, Pavir.5NG103300, Pavir.5NG104100, Pavir.5NG105200, Pavir.5NG105700, Pavir.5NG105800, Pavir.5NG106600, Pavir.5NG106800, Pavir.5NG107000, Pavir.5NG107900, Pavir.5NG108000, Pavir.5NG109700, Pavir.5NG109900, Pavir.5NG110400, Pavir.5NG110500, Pavir.5NG110600, Pavir.5NG110800,
Pavir.5NG111700, Pavir.5NG111800, Pavir.5NG112100, Pavir.5NG112200, Pavir.5NG112300, Pavir.5NG112500, Pavir.5NG112600, Pavir.5NG112700, Pavir.5NG113000, Pavir.5NG113600, Pavir.5NG114400, Pavir.5NG114500, Pavir.5NG114600, Pavir.5NG114700, Pavir.5NG115100, Pavir.5NG115300, Pavir.5NG115800, Pavir.5NG116200, Pavir.5NG116600, Pavir.5NG117100, Pavir.5NG117200, Pavir.5NG118400, Pavir.5NG119600, Pavir.5NG120300, Pavir.5NG120400,
Pavir.5NG121100, Pavir.5NG122900, Pavir.5NG123000, Pavir.5NG123100, Pavir.5NG123300, Pavir.5NG123500, Pavir.5NG123600, Pavir.5NG124100, Pavir.5NG124200, Pavir.5NG124600, Pavir.5NG126500, Pavir.5NG126600, Pavir.5NG127600, Pavir.5NG127800, Pavir.5NG128200, Pavir.5NG128600, Pavir.5NG129500, Pavir.5NG129700, Pavir.5NG129800, Pavir.5NG132000, Pavir.5NG132100, Pavir.5NG132200, Pavir.5NG132300, Pavir.5NG133600, Pavir.5NG134700,
Pavir.5NG135400, Pavir.5NG135600, Pavir.5NG135700, Pavir.5NG136800, Pavir.5NG137900, Pavir.5NG138800, Pavir.5NG139300, Pavir.5NG140400, Pavir.5NG142100, Pavir.5NG142600, Pavir.5NG143000, Pavir.5NG143500, Pavir.5NG143700, Pavir.5NG143800, Pavir.5NG145300, Pavir.5NG145500, Pavir.5NG145800, Pavir.5NG146100, Pavir.5NG146400, Pavir.5NG147400, Pavir.5NG147500, Pavir.5NG147600, Pavir.5NG147700, Pavir.5NG147800, Pavir.5NG148000,
Pavir.5NG148500, Pavir.5NG149000, Pavir.5NG149300, Pavir.5NG149500, Pavir.5NG150200, Pavir.5NG150300, Pavir.5NG150400, Pavir.5NG151400, Pavir.5NG152100, Pavir.5NG152500, Pavir.5NG153700, Pavir.5NG153800, Pavir.5NG154100, Pavir.5NG154300, Pavir.5NG154500, Pavir.5NG154800, Pavir.5NG154900, Pavir.5NG155300, Pavir.5NG155500, Pavir.5NG155700, Pavir.5NG156300, Pavir.5NG156400, Pavir.5NG156600, Pavir.5NG156800, Pavir.5NG157000,
Pavir.5NG158200, Pavir.5NG159400, Pavir.5NG160300, Pavir.5NG160700, Pavir.5NG160900, Pavir.5NG161000, Pavir.5NG161700, Pavir.5NG162500, Pavir.5NG163200, Pavir.5NG164100, Pavir.5NG164200, Pavir.5NG165800, Pavir.5NG166200, Pavir.5NG166500, Pavir.5NG166800, Pavir.5NG167400, Pavir.5NG168000, Pavir.5NG168200, Pavir.5NG168300, Pavir.5NG168600, Pavir.5NG169000, Pavir.5NG169100, Pavir.5NG170200, Pavir.5NG171400, Pavir.5NG171600,
Pavir.5NG173100, Pavir.5NG173200, Pavir.5NG173600, Pavir.5NG174500, Pavir.5NG175300, Pavir.5NG176100, Pavir.5NG176300, Pavir.5NG176400, Pavir.5NG178000, Pavir.5NG178300, Pavir.5NG178800, Pavir.5NG178900, Pavir.5NG179500, Pavir.5NG179700, Pavir.5NG179800, Pavir.5NG180200, Pavir.5NG180500, Pavir.5NG180700, Pavir.5NG181200, Pavir.5NG181300, Pavir.5NG182200, Pavir.5NG182400, Pavir.5NG182600, Pavir.5NG182800, Pavir.5NG183900,
Pavir.5NG184100, Pavir.5NG184200, Pavir.5NG184600, Pavir.5NG184700, Pavir.5NG184900, Pavir.5NG186000, Pavir.5NG186700, Pavir.5NG186900, Pavir.5NG187800, Pavir.5NG188000, Pavir.5NG188300, Pavir.5NG188500, Pavir.5NG188700, Pavir.5NG189500, Pavir.5NG190100, Pavir.5NG191100, Pavir.5NG192500, Pavir.5NG192600, Pavir.5NG193100, Pavir.5NG193700, Pavir.5NG193900, Pavir.5NG194100, Pavir.5NG194200, Pavir.5NG194800, Pavir.5NG194900,
Pavir.5NG195100, Pavir.5NG195400, Pavir.5NG196000, Pavir.5NG196200, Pavir.5NG196300, Pavir.5NG196600, Pavir.5NG196900, Pavir.5NG197100, Pavir.5NG197600, Pavir.5NG198000, Pavir.5NG198200, Pavir.5NG198800, Pavir.5NG199100, Pavir.5NG199800, Pavir.5NG200700, Pavir.5NG201500, Pavir.5NG202100, Pavir.5NG202200, Pavir.5NG202700, Pavir.5NG202800, Pavir.5NG202900, Pavir.5NG203100, Pavir.5NG204800, Pavir.5NG205500, Pavir.5NG206000,
Pavir.5NG206800, Pavir.5NG207400, Pavir.5NG207700, Pavir.5NG208000, Pavir.5NG208100, Pavir.5NG209700, Pavir.5NG209900, Pavir.5NG210500, Pavir.5NG210600, Pavir.5NG211200, Pavir.5NG211500, Pavir.5NG212900, Pavir.5NG213900, Pavir.5NG214600, Pavir.5NG217400, Pavir.5NG217700, Pavir.5NG218100, Pavir.5NG220000, Pavir.5NG221200, Pavir.5NG221400, Pavir.5NG221900, Pavir.5NG222600, Pavir.5NG222800, Pavir.5NG223300, Pavir.5NG223500,
Pavir.5NG223800, Pavir.5NG224800, Pavir.5NG225600, Pavir.5NG226200, Pavir.5NG226300, Pavir.5NG226400, Pavir.5NG226900, Pavir.5NG228000, Pavir.5NG228400, Pavir.5NG229000, Pavir.5NG229600, Pavir.5NG230600, Pavir.5NG231600, Pavir.5NG232400, Pavir.5NG232500, Pavir.5NG233100, Pavir.5NG234000, Pavir.5NG235200, Pavir.5NG235300, Pavir.5NG235600, Pavir.5NG235900, Pavir.5NG237300, Pavir.5NG238100, Pavir.5NG239100, Pavir.5NG239300,
Pavir.5NG239400, Pavir.5NG240300, Pavir.5NG240400, Pavir.5NG240500, Pavir.5NG240900, Pavir.5NG241600, Pavir.5NG241700, Pavir.5NG242800, Pavir.5NG243000, Pavir.5NG243100, Pavir.5NG243200, Pavir.5NG243600, Pavir.5NG244100, Pavir.5NG245100, Pavir.5NG245800, Pavir.5NG246300, Pavir.5NG247000, Pavir.5NG247400, Pavir.5NG247900, Pavir.5NG248900, Pavir.5NG252400, Pavir.5NG252700, Pavir.5NG254600, Pavir.5NG255200, Pavir.5NG256000,
Pavir.5NG256300, Pavir.5NG257000, Pavir.5NG257800, Pavir.5NG257900, Pavir.5NG258400, Pavir.5NG259300, Pavir.5NG260000, Pavir.5NG261300, Pavir.5NG261500, Pavir.5NG261700, Pavir.5NG263300, Pavir.5NG264200, Pavir.5NG266700, Pavir.5NG266800, Pavir.5NG266900, Pavir.5NG268000, Pavir.5NG268200, Pavir.5NG268800, Pavir.5NG271000, Pavir.5NG271100, Pavir.5NG271700, Pavir.5NG273700, Pavir.5NG274400, Pavir.5NG274900, Pavir.5NG275200,
Pavir.5NG276700, Pavir.5NG276900, Pavir.5NG277500, Pavir.5NG278300, Pavir.5NG278500, Pavir.5NG281000, Pavir.5NG281200, Pavir.5NG281600, Pavir.5NG281900, Pavir.5NG282200, Pavir.5NG282300, Pavir.5NG282400, Pavir.5NG282600, Pavir.5NG283100, Pavir.5NG283900, Pavir.5NG284000, Pavir.5NG284400, Pavir.5NG284800, Pavir.5NG284900, Pavir.5NG285000, Pavir.5NG285200, Pavir.5NG285300, Pavir.5NG286100, Pavir.5NG286400, Pavir.5NG286800,
Pavir.5NG286900, Pavir.5NG287000, Pavir.5NG288000, Pavir.5NG289000, Pavir.5NG289500, Pavir.5NG289900, Pavir.5NG290300, Pavir.5NG291600, Pavir.5NG292400, Pavir.5NG292700, Pavir.5NG293000, Pavir.5NG293600, Pavir.5NG293700, Pavir.5NG293800, Pavir.5NG294200, Pavir.5NG294600, Pavir.5NG294700, Pavir.5NG295000, Pavir.5NG295700, Pavir.5NG297000, Pavir.5NG297200, Pavir.5NG297600, Pavir.5NG297700, Pavir.5NG297900, Pavir.5NG298000,
Pavir.5NG298600, Pavir.5NG298700, Pavir.5NG299700, Pavir.5NG299800, Pavir.5NG300300, Pavir.5NG300800, Pavir.5NG301500, Pavir.5NG302800, Pavir.5NG303200, Pavir.5NG303400, Pavir.5NG304600, Pavir.5NG304800, Pavir.5NG305400, Pavir.5NG305500, Pavir.5NG306400, Pavir.5NG307100, Pavir.5NG307200, Pavir.5NG307500, Pavir.5NG307700, Pavir.5NG308900, Pavir.5NG309200, Pavir.5NG309500, Pavir.5NG309600, Pavir.5NG309700, Pavir.5NG311700,
Pavir.5NG311800, Pavir.5NG312800, Pavir.5NG313100, Pavir.5NG313700, Pavir.5NG314100, Pavir.5NG315700, Pavir.5NG316000, Pavir.5NG316300, Pavir.5NG316400, Pavir.5NG316500, Pavir.5NG317300, Pavir.5NG317500, Pavir.5NG317900, Pavir.5NG318400, Pavir.5NG318900, Pavir.5NG319100, Pavir.5NG319600, Pavir.5NG321300, Pavir.5NG321400, Pavir.5NG321500, Pavir.5NG321900, Pavir.5NG322100, Pavir.5NG322800, Pavir.5NG323100, Pavir.5NG323400,
Pavir.5NG324000, Pavir.5NG324100, Pavir.5NG324600, Pavir.5NG326200, Pavir.5NG327200, Pavir.5NG328200, Pavir.5NG328300, Pavir.5NG328600, Pavir.5NG329200, Pavir.5NG329500, Pavir.5NG329600, Pavir.5NG330100, Pavir.5NG331200, Pavir.5NG331300, Pavir.5NG331500, Pavir.5NG332200, Pavir.5NG332400, Pavir.5NG332500, Pavir.5NG333700, Pavir.5NG334300, Pavir.5NG335000, Pavir.5NG336500, Pavir.5NG337600, Pavir.5NG337700, Pavir.5NG339100,
Pavir.5NG339200, Pavir.5NG341200, Pavir.5NG341600, Pavir.5NG342300, Pavir.5NG342500, Pavir.5NG343600, Pavir.5NG344000, Pavir.5NG344400, Pavir.5NG345800, Pavir.5NG345900, Pavir.5NG346000, Pavir.5NG346400, Pavir.5NG346800, Pavir.5NG347700, Pavir.5NG348000, Pavir.5NG349200, Pavir.5NG349800, Pavir.5NG349900, Pavir.5NG350100, Pavir.5NG351600, Pavir.5NG351700, Pavir.5NG352300, Pavir.5NG354200, Pavir.5NG354400, Pavir.5NG354500,
Pavir.5NG354600, Pavir.5NG354900, Pavir.5NG355400, Pavir.5NG355800, Pavir.5NG355900, Pavir.5NG356300, Pavir.5NG357700, Pavir.5NG359000, Pavir.5NG359100, Pavir.5NG359300, Pavir.5NG359400, Pavir.5NG359600, Pavir.5NG360000, Pavir.5NG360400, Pavir.5NG361300, Pavir.5NG361700, Pavir.5NG361900, Pavir.5NG363500, Pavir.5NG364000, Pavir.5NG364200, Pavir.5NG364600, Pavir.5NG364900, Pavir.5NG366100, Pavir.5NG366700, Pavir.5NG367000,
Pavir.5NG368400, Pavir.5NG368600, Pavir.5NG368800, Pavir.5NG370500, Pavir.5NG371000, Pavir.5NG371800, Pavir.5NG372300, Pavir.5NG372400, Pavir.5NG372600, Pavir.5NG372700, Pavir.5NG372800, Pavir.5NG373600, Pavir.5NG373800, Pavir.5NG374500, Pavir.5NG375000, Pavir.5NG375100, Pavir.5NG375200, Pavir.5NG375500, Pavir.5NG375600, Pavir.5NG375800, Pavir.5NG376100, Pavir.5NG376700, Pavir.5NG377800, Pavir.5NG379700, Pavir.5NG380200,
Pavir.5NG380600, Pavir.5NG382000, Pavir.5NG383000, Pavir.5NG383100, Pavir.5NG383400, Pavir.5NG383700, Pavir.5NG384100, Pavir.5NG384200, Pavir.5NG384400, Pavir.5NG385200, Pavir.5NG385400, Pavir.5NG385500, Pavir.5NG385900, Pavir.5NG386000, Pavir.5NG386100, Pavir.5NG386200, Pavir.5NG387100, Pavir.5NG387200, Pavir.5NG388400, Pavir.5NG388500, Pavir.5NG388600, Pavir.5NG389800, Pavir.5NG390300, Pavir.5NG392400, Pavir.5NG392600,
Pavir.5NG393000, Pavir.5NG393300, Pavir.5NG395900, Pavir.5NG396000, Pavir.5NG396300, Pavir.5NG396600, Pavir.5NG396800, Pavir.5NG397000, Pavir.5NG398600, Pavir.5NG399700, Pavir.5NG400500, Pavir.5NG401800, Pavir.5NG402700, Pavir.5NG403800, Pavir.5NG404300, Pavir.5NG404500, Pavir.5NG404700, Pavir.5NG405600, Pavir.5NG406000, Pavir.5NG408400, Pavir.5NG408600, Pavir.5NG409000, Pavir.5NG409100, Pavir.5NG409200, Pavir.5NG409300,
Pavir.5NG409400, Pavir.5NG409500, Pavir.5NG410500, Pavir.5NG411100, Pavir.5NG412100, Pavir.5NG413300, Pavir.5NG413400, Pavir.5NG413500, Pavir.5NG413700, Pavir.5NG414200, Pavir.5NG415100, Pavir.5NG415300, Pavir.5NG416000, Pavir.5NG417700, Pavir.5NG418600, Pavir.5NG420700, Pavir.5NG421000, Pavir.5NG421200, Pavir.5NG422100, Pavir.5NG422400, Pavir.5NG423200, Pavir.5NG423300, Pavir.5NG423600, Pavir.5NG424800, Pavir.5NG424900,
Pavir.5NG425500, Pavir.5NG425700, Pavir.5NG425900, Pavir.5NG426500, Pavir.5NG427700, Pavir.5NG427800, Pavir.5NG429400, Pavir.5NG429800, Pavir.5NG430400, Pavir.5NG431900, Pavir.5NG432300, Pavir.5NG432900, Pavir.5NG433000, Pavir.5NG433300, Pavir.5NG434300, Pavir.5NG434600, Pavir.5NG435200, Pavir.5NG435800, Pavir.5NG436100, Pavir.5NG436200, Pavir.5NG436300, Pavir.5NG436600, Pavir.5NG436800, Pavir.5NG437000, Pavir.5NG437400,
Pavir.5NG438500, Pavir.5NG438600, Pavir.5NG438800, Pavir.5NG439100, Pavir.5NG440800, Pavir.5NG441100, Pavir.5NG441200, Pavir.5NG441800, Pavir.5NG441900, Pavir.5NG443300, Pavir.5NG443800, Pavir.5NG444200, Pavir.5NG444300, Pavir.5NG444600, Pavir.5NG445000, Pavir.5NG445400, Pavir.5NG445700, Pavir.5NG445800, Pavir.5NG445900, Pavir.5NG446100, Pavir.5NG449000, Pavir.5NG449300, Pavir.5NG449800, Pavir.5NG450200, Pavir.5NG451000,
Pavir.5NG451200, Pavir.5NG451400, Pavir.5NG451500, Pavir.5NG451600, Pavir.5NG452200, Pavir.5NG452600, Pavir.5NG452700, Pavir.5NG453300, Pavir.5NG453900, Pavir.5NG454700, Pavir.5NG454900, Pavir.5NG455000, Pavir.5NG455600, Pavir.5NG456300, Pavir.5NG457000, Pavir.5NG457200, Pavir.5NG457300, Pavir.5NG457500, Pavir.5NG457600, Pavir.5NG457700, Pavir.5NG457800, Pavir.5NG458100, Pavir.5NG458500, Pavir.5NG458700, Pavir.5NG459100,
Pavir.5NG459200, Pavir.5NG459700, Pavir.5NG459800, Pavir.5NG460100, Pavir.5NG460300, Pavir.5NG460900, Pavir.5NG463600, Pavir.5NG463900, Pavir.5NG464400, Pavir.5NG464700, Pavir.5NG464900, Pavir.5NG465100, Pavir.5NG465200, Pavir.5NG466100, Pavir.5NG468200, Pavir.5NG469100, Pavir.5NG469300, Pavir.5NG469400, Pavir.5NG469700, Pavir.5NG470400, Pavir.5NG472200, Pavir.5NG473400, Pavir.5NG473600, Pavir.5NG473800, Pavir.5NG474400,
Pavir.5NG474500, Pavir.5NG476000, Pavir.5NG477400, Pavir.5NG477800, Pavir.5NG478700, Pavir.5NG478900, Pavir.5NG479500, Pavir.5NG479700, Pavir.5NG479800, Pavir.5NG480200, Pavir.5NG480400, Pavir.5NG480500, Pavir.5NG481600, Pavir.5NG481700, Pavir.5NG481900, Pavir.5NG483100, Pavir.5NG483700, Pavir.5NG484000, Pavir.5NG484100, Pavir.5NG484200, Pavir.5NG484800, Pavir.5NG485500, Pavir.5NG486700, Pavir.5NG487300, Pavir.5NG487400,
Pavir.5NG488900, Pavir.5NG489200, Pavir.5NG490000, Pavir.5NG490300, Pavir.5NG490700, Pavir.5NG492600, Pavir.5NG493000, Pavir.5NG493100, Pavir.5NG493900, Pavir.5NG494700, Pavir.5NG494800, Pavir.5NG495700, Pavir.5NG496600, Pavir.5NG497300, Pavir.5NG498700, Pavir.5NG499300, Pavir.5NG500100, Pavir.5NG500200, Pavir.5NG502100, Pavir.5NG502200, Pavir.5NG502700, Pavir.5NG503000, Pavir.5NG503300, Pavir.5NG503900, Pavir.5NG504100,
Pavir.5NG505000, Pavir.5NG507000, Pavir.5NG507200, Pavir.5NG507600, Pavir.5NG508800, Pavir.5NG511200, Pavir.5NG512000, Pavir.5NG512200, Pavir.5NG512600, Pavir.5NG512800, Pavir.5NG513000, Pavir.5NG513600, Pavir.5NG514500, Pavir.5NG514900, Pavir.5NG515200, Pavir.5NG515400, Pavir.5NG516300, Pavir.5NG517300, Pavir.5NG517800, Pavir.5NG517900, Pavir.5NG518100, Pavir.5NG518600, Pavir.5NG519000, Pavir.5NG519100, Pavir.5NG519500,
Pavir.5NG519700, Pavir.5NG520000, Pavir.5NG520700, Pavir.5NG522000, Pavir.5NG522600, Pavir.5NG523500, Pavir.5NG523700, Pavir.5NG524300, Pavir.5NG525400, Pavir.5NG525800, Pavir.5NG526400, Pavir.5NG526500, Pavir.5NG526700, Pavir.5NG527100, Pavir.5NG527900, Pavir.5NG528100, Pavir.5NG528300, Pavir.5NG528800, Pavir.5NG529500, Pavir.5NG530100, Pavir.5NG531700, Pavir.5NG531800, Pavir.5NG532700, Pavir.5NG533000, Pavir.5NG533100,
Pavir.5NG533600, Pavir.5NG533700, Pavir.5NG533800, Pavir.5NG534400, Pavir.5NG534500, Pavir.5NG534600, Pavir.5NG535100, Pavir.5NG535700, Pavir.5NG535800, Pavir.5NG535900, Pavir.5NG536600, Pavir.5NG536900, Pavir.5NG537100, Pavir.5NG537200, Pavir.5NG537400, Pavir.5NG538700, Pavir.5NG539000, Pavir.5NG539100, Pavir.5NG539400, Pavir.5NG540100, Pavir.5NG540300, Pavir.5NG540600, Pavir.5NG540900, Pavir.5NG541000, Pavir.5NG541100,
Pavir.5NG541200, Pavir.5NG541600, Pavir.5NG541700, Pavir.5NG541800, Pavir.5NG542200, Pavir.5NG542900, Pavir.5NG543000, Pavir.5NG543500, Pavir.5NG544300, Pavir.5NG544600, Pavir.5NG545900, Pavir.5NG546000, Pavir.5NG546300, Pavir.5NG546800, Pavir.5NG547500, Pavir.5NG548800, Pavir.5NG548900, Pavir.5NG549200, Pavir.5NG549500, Pavir.5NG549800, Pavir.5NG549900, Pavir.5NG550500, Pavir.5NG551000, Pavir.5NG551200, Pavir.5NG551300,
Pavir.5NG551900, Pavir.5NG552200, Pavir.5NG552600, Pavir.5NG553200, Pavir.5NG553600, Pavir.5NG555200, Pavir.5NG555900, Pavir.5NG556800, Pavir.5NG556900, Pavir.5NG557700, Pavir.5NG557800, Pavir.5NG558100, Pavir.5NG560200, Pavir.5NG560500, Pavir.5NG560700, Pavir.5NG560800, Pavir.5NG561600, Pavir.5NG563400, Pavir.5NG563500, Pavir.5NG563600, Pavir.5NG564300, Pavir.5NG564500, Pavir.5NG564700, Pavir.5NG565400, Pavir.5NG565500,
Pavir.5NG565800, Pavir.5NG566100, Pavir.5NG567800, Pavir.5NG568200, Pavir.5NG569000, Pavir.5NG569900, Pavir.5NG570000, Pavir.5NG570300, Pavir.5NG570800, Pavir.5NG571200, Pavir.5NG571500, Pavir.5NG571600, Pavir.5NG571700, Pavir.5NG572300, Pavir.5NG572700, Pavir.5NG573800, Pavir.5NG574000, Pavir.5NG574100, Pavir.5NG574200, Pavir.5NG574400, Pavir.5NG574700, Pavir.5NG575000, Pavir.5NG575400, Pavir.5NG576000, Pavir.5NG576100,
Pavir.5NG577700, Pavir.5NG577800, Pavir.5NG578700, Pavir.5NG578800, Pavir.5NG579000, Pavir.5NG579300, Pavir.5NG579900, Pavir.5NG580500, Pavir.5NG581500, Pavir.5NG581900, Pavir.5NG582100, Pavir.5NG582400, Pavir.5NG582600, Pavir.5NG583300, Pavir.5NG583500, Pavir.5NG583600, Pavir.5NG584400, Pavir.5NG584500, Pavir.5NG585000, Pavir.5NG585100, Pavir.5NG585900, Pavir.5NG586300, Pavir.5NG586500, Pavir.5NG586800, Pavir.5NG587300,
Pavir.5NG587400, Pavir.5NG587500, Pavir.5NG587700, Pavir.5NG588000, Pavir.5NG588100, Pavir.5NG588200, Pavir.5NG588900, Pavir.5NG589400, Pavir.5NG589500, Pavir.5NG590200, Pavir.5NG590300, Pavir.5NG590400, Pavir.5NG591300, Pavir.5NG591400, Pavir.5NG591600, Pavir.5NG591700, Pavir.5NG591800, Pavir.5NG592100, Pavir.5NG592700, Pavir.5NG592800, Pavir.5NG592900, Pavir.5NG593200, Pavir.5NG593300, Pavir.5NG593500, Pavir.5NG593600,
Pavir.5NG593700, Pavir.5NG594400, Pavir.5NG595700, Pavir.5NG596000, Pavir.5NG596400, Pavir.5NG596500, Pavir.5NG597200, Pavir.5NG598100, Pavir.5NG599000, Pavir.5NG599100, Pavir.5NG599200, Pavir.5NG600500, Pavir.5NG601000, Pavir.5NG601300, Pavir.5NG601400, Pavir.5NG601800, Pavir.5NG602400, Pavir.5NG602800, Pavir.5NG602900, Pavir.5NG603000, Pavir.5NG603100, Pavir.5NG603400, Pavir.5NG603500, Pavir.5NG603800, Pavir.5NG604400,
Pavir.5NG604900, Pavir.5NG605000, Pavir.5NG605100, Pavir.5NG605200, Pavir.5NG605800, Pavir.5NG605900, Pavir.5NG606000, Pavir.5NG606500, Pavir.5NG606600, Pavir.5NG606900, Pavir.5NG608000, Pavir.5NG608400, Pavir.5NG608800, Pavir.5NG609500, Pavir.5NG609900, Pavir.5NG610300, Pavir.5NG610700, Pavir.5NG611200, Pavir.5NG611300, Pavir.5NG611900, Pavir.5NG612500, Pavir.5NG612700, Pavir.5NG612900, Pavir.5NG614100, Pavir.5NG614200

Regulon: Pavir.2NG085000 targets
